CDP-diacylglycerol biosynthesis in Pseudidiomarina homiensis

Class: Phospholipid metabolism. Proteins placed by automatic annotation (unreviewed entries).

Sub-pathway: CDP-diacylglycerol from sn-glycerol 3-phosphate
Step 1 of 3: glycerol-3-phosphate 1-O-acyltransferase (EC 2.3.1.15). Genes: plsB (CWI70_07245, A0A432Y6R4)
  sn-glycerol 3-phosphate + an acyl-CoA = a 1-acyl-sn-glycero-3-phosphate + CoA [RHEA:15325]
Step 2 of 3: 1-acylglycerol-3-phosphate O-acyltransferase (EC 2.3.1.51). Genes: CWI70_00255 (A0A432Y2X8)
  a 1-acyl-sn-glycero-3-phosphate + an acyl-CoA = a 1,2-diacyl-sn-glycero-3-phosphate + CoA [RHEA:19709]
Step 3 of 3: phosphatidate cytidylyltransferase (EC 2.7.7.41). Genes: CWI70_03395 (A0A432Y4E0)
  a 1,2-diacyl-sn-glycero-3-phosphate + CTP + H(+) = a CDP-1,2-diacyl-sn-glycerol + diphosphate [RHEA:16229]
